# Lipid metabolism > phytosterol biosynthesis > phytosterol C4-demethylation complex

Organism: Trochodendron aralioides
Source: MapMan bin assignment (PLAZA 5.0)

Lipid metabolism > phytosterol biosynthesis > phytosterol C4-demethylation complex > methylsterol monooxygenase component SMO1 (3):
TAR374G1353 TAR375G0009 TAR629G3279

Lipid metabolism > phytosterol biosynthesis > phytosterol C4-demethylation complex > methylsterol monooxygenase component SMO2 (2):
TAR623G0631, TAR633G0925

Lipid metabolism > phytosterol biosynthesis > phytosterol C4-demethylation complex > 3-beta hydroxysteroid dehydrogenase component CSD (3):
TAR005G0001, TAR468G0003, TAR626G0442

Lipid metabolism > phytosterol biosynthesis > phytosterol C4-demethylation complex > sterone ketoreductase component SKR (2):
TAR623G0134 TAR633G0342

Identifier: 5.5.2
Parent bin: Lipid metabolism > phytosterol biosynthesis
Child terms with annotated genes: Lipid metabolism > phytosterol biosynthesis > phytosterol C4-demethylation complex > methylsterol monooxygenase component SMO1 (3); Lipid metabolism > phytosterol biosynthesis > phytosterol C4-demethylation complex > methylsterol monooxygenase component SMO2 (2); Lipid metabolism > phytosterol biosynthesis > phytosterol C4-demethylation complex > 3-beta hydroxysteroid dehydrogenase component CSD (3); Lipid metabolism > phytosterol biosynthesis > phytosterol C4-demethylation complex > sterone ketoreductase component SKR (2)
